MapMan bin: Protein homeostasis > proteolysis > serine-type peptidase activities > S10-class serine carboxypeptidase (SCPL)
Species: Salvia bowleyana
Database: MapMan bin assignment (PLAZA 5.0)
Identifier: 19.4.2.2
Parent bin: Protein homeostasis > proteolysis > serine-type peptidase activities

Genes assigned to this bin (34):
- SalBow6G1261
- SalBow6G6586
- SalBow6G2228
- SalBow8G0771
- SalBow7G3899
- SalBow8G2659
- SalBow4G3231
- SalBow4G1729
- SalBow4G1644
- SalBow1G5935
- SalBow8G4586
- SalBow2G1618
- SalBow2G0757
- SalBow3G4355
- SalBow1G3057
- SalBow6G4186
- SalBow3G4016
- SalBow6G2179
- SalBow1G0940
- SalBow2G1966
- SalBow3G2509
- SalBow6G0436
- SalBow1G3208
- SalBow3G2342
- SalBow6G6853
- SalBow6G0219
- SalBow6G6616
- SalBow6G2084
- SalBow2G2069
- SalBow8G5402
- SalBow3G1910
- SalBow4G2805
- SalBow5G3405
- SalBow8G4581
